Proline biosynthesis in Rhodopirellula baltica SH 1

Genome GCF_000196115.1 (Planctomycetota); 3 of 4 orthologous groups present.

- ProB, Glutamate 5-kinase (COG0263; EC 2.7.2.11): RB_RS24970 (WP_007331575.1, 389 aa)
  L-glutamate + ATP = L-glutamyl 5-phosphate + ADP
- ProA, Gamma-glutamyl phosphate reductase (COG0014; EC 1.2.1.41): RB_RS14980 (WP_011121351.1, 434 aa)
  L-glutamate 5-semialdehyde + phosphate + NADP(+) = L-glutamyl 5-phosphate + NADPH + H(+)
- ProC, Pyrroline-5-carboxylate reductase (COG0345; EC 1.5.1.2): RB_RS07680 (WP_164921679.1, 272 aa)
  (1) L-proline + NAD(+) = (S)-1-pyrroline-5-carboxylate + NADH + 2 H(+). (2) L-proline + NADP(+) = (S)-1-pyrroline-5-carboxylate + NADPH + 2 H(+)
Not found in this genome: OCDMu (COG2423)
